Clusters of the STRING functional association network
Organism: Streptomyces platensis
Each line gives the genes, then the name.

OSY45469.1, OSY45206.1, recG, rsmD, OSY45210.1, OSY44822.1, pcp_2, OSY44704.1, OSY44705.1, comEA, OSY44707.1, cymR_1, nat, OSY44710.1, comC -> Mixed, incl. Alditol metabolic process, and Homing endonuclease
OSY45469.1, OSY44822.1, pcp_2, OSY44704.1, comEA, OSY44707.1, cymR_1, nat, OSY44710.1, comC -> Mixed, incl. Horizontal gene transfer, and Aspartic-type peptidase activity
comEA, OSY44707.1, cymR_1, nat, comC -> Mixed, incl. Horizontal gene transfer, and Aspartic-type peptidase activity
OSY45206.1, recG, rsmD, OSY45210.1, OSY44705.1 -> Mixed, incl. DhaL domain, and Lipid-binding
budC, yesS, ygaZ, OSY45045.1, OSY43403.1 -> Mixed, incl. Transcription regulator HTH-like, and Class I-like SAM-dependent O-methyltransferase
efpA_1, OSY47933.1, OSY47739.1, dcuR, dcuS_1, dctA_1, dcuS_3, citT_1, dctA_2, OSY45153.1, acnR, OSY45155.1, citT_2, dcuS_5, OSY41633.1, qorA_3 -> Mixed, incl. Activator, and Signal transduction histidine kinase, sporulation regulator SpoOB
dcuR, dcuS_1, dctA_1, citT_2, dcuS_5 -> Activator, and Signal transduction histidine kinase, sporulation regulator SpoOB
efpA_1, OSY47933.1, OSY45153.1, acnR, OSY45155.1, OSY41633.1, qorA_3 -> Mixed, incl. Bacterial photosynthetic reaction centre, H-chain, C-terminal, and RDD family
OSY48134.1, OSY48135.1, OSY48178.1, OSY48188.1, OSY48278.1, OSY47971.1, OSY47239.1, OSY47244.1, OSY47245.1, OSY46570.1, OSY46624.1, OSY46215.1, yfmJ_1, OSY46236.1, OSY46237.1, OSY46239.1, OSY46253.1, OSY46147.1, OSY45784.1, OSY45563.1, OSY45687.1, OSY45688.1, OSY45689.1, OSY45690.1, OSY45691.1, OSY45692.1, OSY45381.1, cenA, OSY44868.1, OSY44748.1, OSY44774.1, OSY44400.1, OSY43807.1, OSY43808.1, OSY43871.1, OSY43008.1, OSY43009.1, pbuE, OSY42638.1, OSY42267.1, OSY42286.1, OSY41917.1, OSY41684.1, scpD, OSY40213.1, OSY40003.1, OSY39957.1, OSY39992.1, OSY39737.1, apr_2, apr_3, OSY39178.1, OSY39180.1, isp, OSY38853.1, OSY38425.1, ftsK_3, OSY35721.1 -> Mixed, incl. Peptidase S8, subtilisin-related, and SGNH hydrolase superfamily
OSY48134.1, OSY48135.1, OSY48178.1, OSY48188.1, OSY48278.1, OSY47971.1, OSY47239.1, OSY47244.1, OSY47245.1, OSY46570.1, OSY46624.1, OSY46215.1, yfmJ_1, OSY46236.1, OSY46237.1, OSY46239.1, OSY46253.1, OSY46147.1, OSY45784.1, OSY45563.1, OSY45381.1, cenA, OSY44868.1, OSY44748.1, OSY44774.1, OSY44400.1, OSY43807.1, OSY43808.1, OSY43008.1, OSY43009.1, pbuE, OSY42638.1, OSY42267.1, OSY42286.1, OSY41917.1, OSY41684.1, scpD, OSY40213.1, OSY40003.1, OSY39957.1, OSY39992.1, OSY39737.1, apr_2, apr_3, OSY39178.1, OSY39180.1, isp, OSY38853.1, OSY38425.1, ftsK_3, OSY35721.1 -> Mixed, incl. Peptidase S8, subtilisin-related, and Chaplin domain
OSY48134.1, OSY48135.1, OSY48178.1, OSY48188.1, OSY48278.1, OSY47971.1, OSY47239.1, OSY46570.1, OSY46624.1, OSY46215.1, yfmJ_1, OSY46236.1, OSY46237.1, OSY46239.1, OSY46253.1, OSY46147.1, OSY45784.1, OSY45563.1, OSY45381.1, cenA, OSY44868.1, OSY44748.1, OSY44774.1, OSY44400.1, OSY43807.1, OSY43808.1, OSY42638.1, OSY42267.1, OSY42286.1, OSY41917.1, OSY41684.1, scpD, OSY40213.1, OSY40003.1, OSY39957.1, OSY39992.1, OSY39737.1, apr_2, apr_3, OSY39178.1, OSY39180.1, isp, OSY38853.1, ftsK_3, OSY35721.1 -> Mixed, incl. Peptidase S8, subtilisin-related, and Pilus
OSY48134.1, OSY48135.1, OSY48178.1, OSY48188.1, OSY48278.1, OSY47971.1, OSY47239.1, OSY46570.1, OSY46624.1, OSY46147.1, OSY45784.1, OSY45563.1, OSY45381.1, cenA, OSY44868.1, OSY44748.1, OSY44774.1, OSY44400.1, OSY43807.1, OSY43808.1, OSY42638.1, OSY42267.1, OSY42286.1, OSY41917.1, OSY41684.1, scpD, OSY40213.1, OSY40003.1, OSY39957.1, OSY39992.1, OSY39737.1, apr_2, OSY38853.1, ftsK_3, OSY35721.1 -> Mixed, incl. GDSL-like Lipase/Acylhydrolase family, and Serine protease
OSY48134.1, OSY48135.1, OSY47971.1, OSY46624.1, OSY46147.1, OSY44748.1, OSY44774.1, OSY42638.1, OSY42267.1, OSY42286.1, OSY41684.1, scpD, OSY40003.1, OSY39957.1, OSY39992.1, apr_2, ftsK_3 -> Mixed, incl. Peptidase S8, subtilisin, His-active site, and Protease inhibitor
OSY48134.1, OSY48135.1, OSY47971.1, OSY46624.1, OSY46147.1, OSY44774.1, OSY42286.1, scpD, OSY40003.1, OSY39992.1, apr_2 -> Mixed, incl. Peptidase S8, subtilisin, His-active site, and Protease inhibitor
OSY48134.1, OSY48135.1, OSY46624.1, OSY46147.1, scpD -> Protease inhibitor, and Zn_pept
OSY46390.1, OSY46391.1, pknB_5, OSY46394.1, mmgC_7 -> Mixed, incl. Protein kinase domain, and FMN-dependent dehydrogenase
OSY48178.1, OSY48188.1, OSY47239.1, OSY46570.1, OSY45563.1, OSY45381.1, cenA, OSY44868.1, OSY44400.1, OSY43808.1, OSY41917.1, OSY40213.1, OSY39737.1, OSY38853.1, OSY35721.1 -> Mixed, incl. Pilus, and Glycoside hydrolase, family 5
OSY48188.1, OSY47239.1, OSY46570.1, OSY45563.1, cenA, OSY44868.1, OSY44400.1, OSY43808.1, OSY38853.1, OSY35721.1 -> Mixed, incl. Glycoside hydrolase, family 5, and Pilus
OSY46570.1, OSY45563.1, cenA, OSY44400.1, OSY43808.1 -> Glycoside hydrolase, family 5, and Six-hairpin glycosidase-like superfamily
OSY48178.1, OSY45381.1, OSY41917.1, OSY40213.1, OSY39737.1 -> Mixed, incl. Triglyceride lipase activity, and Pectin lyase fold
OSY46253.1, apr_3, OSY39178.1, OSY39180.1, isp -> Peptidase S8, subtilisin-related, and CAP domain
OSY45688.1, OSY45689.1, OSY45690.1, OSY45691.1, OSY45692.1 -> Mixed, incl. Lipid A metabolic process, and Peptidase S8, subtilisin, Asp-active site
OSY44842.1, OSY44843.1, OSY35109.1, OSY35110.1, smc_6 -> Mixed, incl. Tryptophan/Indoleamine 2,3-dioxygenase-like, and Bacterial-type flagellum
yigZ, OSY48222.1, OSY48223.1, OSY40909.1, OSY40910.1 -> Mixed, incl. CoA-binding, and CAP domain
OSY48054.1, pknD_1, vgb_1, OSY47514.1, OSY47599.1, OSY47600.1, OSY47364.1, OSY46626.1, OSY46627.1, OSY46648.1, OSY46649.1, OSY46150.1, OSY45974.1, OSY45975.1, OSY45976.1, rtcB, OSY45978.1, OSY45844.1, OSY45028.1, OSY44950.1, OSY44951.1, OSY44288.1, OSY43821.1, OSY42571.1, OSY40887.1, OSY38292.1, pknD_2, vgb_2, OSY35406.1 -> Mixed, incl. YVTN beta-propeller repeat, and Pentapeptide repeat
OSY48054.1, OSY47599.1, OSY47364.1, OSY46648.1, OSY46649.1, OSY45974.1, OSY45975.1, OSY45976.1, rtcB, OSY45978.1, OSY45844.1, OSY44288.1, OSY43821.1, OSY42571.1, OSY40887.1, OSY38292.1 -> Mostly uncharacterized, incl. Pentapeptide repeat, and RNA ligase activity
OSY48054.1, OSY47599.1, OSY47364.1, OSY46648.1, OSY46649.1, OSY45844.1, OSY44288.1, OSY43821.1, OSY42571.1, OSY40887.1, OSY38292.1 -> Mixed, incl. Pentapeptide repeat, and Methyltransferase type 12
OSY47364.1, OSY43821.1, OSY42571.1, OSY40887.1, OSY38292.1 -> Mixed, incl. Methyltransferase type 12, and Acetyltransferase (GNAT) domain
OSY45974.1, OSY45975.1, OSY45976.1, rtcB, OSY45978.1 -> Mixed, incl. RNA ligase activity, and Protein of unknown function DUF2637
pknD_1, vgb_1, OSY47514.1, OSY47600.1, OSY46626.1, OSY46627.1, OSY46150.1, OSY45028.1, OSY44950.1, OSY44951.1, pknD_2 -> Mixed, incl. YVTN beta-propeller repeat, and Protein import
OSY47514.1, OSY47600.1, OSY46150.1, OSY45028.1, pknD_2 -> Cytochrome cd1-nitrite reductase-like, haem d1 domain superfamily, and Porin activity
OSY44780.1, yjaB_2, OSY44782.1, OSY44783.1, hspR_2 -> Mixed, incl. Yip1 domain, and 4Fe-4S dicluster domain
OSY45172.1, xly, OSY45175.1, OSY45176.1, OSY45177.1, cymR_2 -> Mixed, incl. YceI-like domain, and propionyl-CoA carboxylase activity
OSY48150.1, gbpA, OSY48511.1, betP, OSY47884.1, pepX, pepN_1, hcf136, OSY48035.1, hdc, hrp1_1, OSY47537.1, snpA, OSY47753.1, OSY47754.1, OSY47097.1, melC2, sprD_1, OSY46970.1, OSY46599.1, OSY46489.1, OSY46490.1, OSY46491.1, pucR_2, rbsR_1, OSY46112.1, OSY46113.1, sprD_2, xlyA, OSY45471.1, sprT, OSY45473.1, OSY45385.1, OSY45168.1, kgtP_2, ptp_1, OSY45100.1, OSY44904.1, ina, OSY44906.1, OSY44646.1, OSY44346.1, OSY44347.1, OSY44348.1, OSY44358.1, OSY43813.1, OSY43727.1, OSY41396.1, sprD_3, ptp_2, OSY37260.1, lieA, OSY35021.1, OSY34875.1 -> Mixed, incl. Serine proteases, trypsin domain, and Metallopeptidase activity
OSY48150.1, gbpA, OSY48511.1, betP, OSY47884.1, pepX, pepN_1, hcf136, OSY48035.1, hdc, snpA, OSY47753.1, OSY47754.1, OSY47097.1, melC2, sprD_1, OSY46970.1, OSY46489.1, OSY46490.1, OSY46491.1, sprD_2, xlyA, OSY45471.1, sprT, OSY45473.1, OSY45385.1, OSY45100.1, OSY44904.1, ina, OSY44906.1, OSY44646.1, OSY44346.1, OSY44347.1, OSY44348.1, OSY44358.1, OSY43813.1, OSY43727.1, OSY41396.1, sprD_3, ptp_2, OSY37260.1, lieA, OSY35021.1, OSY34875.1 -> Mixed, incl. Serine proteases, trypsin domain, and Metallopeptidase activity
OSY48150.1, gbpA, OSY48511.1, pepN_1, hcf136, OSY48035.1, snpA, OSY47753.1, OSY47754.1, OSY47097.1, melC2, sprD_1, OSY46970.1, sprD_2, xlyA, OSY45385.1, OSY44904.1, ina, OSY44906.1, OSY44646.1, OSY44346.1, OSY44347.1, OSY44348.1, OSY43813.1, OSY41396.1, sprD_3, ptp_2, OSY37260.1, lieA, OSY35021.1, OSY34875.1 -> Mixed, incl. Peptidase M4/M1, CTD superfamily, and Peptidase M28
OSY48150.1, gbpA, OSY48511.1, pepN_1, hcf136, OSY48035.1, snpA, OSY47753.1, OSY47754.1, OSY47097.1, melC2, sprD_1, OSY46970.1, sprD_2, OSY45385.1, OSY44646.1, OSY43813.1, OSY41396.1, sprD_3, ptp_2, OSY37260.1, lieA, OSY35021.1, OSY34875.1 -> Mixed, incl. FTP domain, and Peptidase M28
OSY48150.1, gbpA, pepN_1, OSY47753.1, OSY47754.1, sprD_1, OSY46970.1, sprD_2, OSY45385.1, sprD_3, lieA, OSY35021.1, OSY34875.1 -> Mixed, incl. FTP domain, and Peptidase M28
OSY47753.1, OSY47754.1, lieA, OSY35021.1, OSY34875.1 -> FTP domain, and Peptidase family M28
OSY48511.1, OSY48035.1, snpA, OSY44646.1, OSY43813.1, OSY41396.1 -> Mixed, incl. Metallophosphoesterase, PPA1498, and Metallopeptidase, catalytic domain superfamily
